alpha-Linolenic acid metabolism - Glarea lozoyensis
KEGG pathway glz00592
Organism: Glarea lozoyensis (Eukaryotes > Fungi > Ascomycetes > Leotiomycetes)
Projected from a reference pathway through KEGG orthologs, so not all of it need apply to this organism.
Class: Metabolism > Lipid metabolism

Reactions
* OPC8-CoA => trans-2-Enoyl-OPC8-CoA. OPC8-CoA + FAD <=> trans-2-Enoyl-OPC8-CoA + FADH2 (R07888, EC 1.3.3.6). Catalysed by acyl-CoA oxidase: GLAREA_00676.
* 3-Oxo-OPC8-CoA => OPC6-CoA. OPC6-CoA + Acetyl-CoA <=> CoA + 3-Oxo-OPC8-CoA (R07891, EC 2.3.1.16). Catalysed by acetyl-CoA acyltransferase 1: GLAREA_00956, GLAREA_01748, GLAREA_07653, GLAREA_09454.
* OPC6-CoA => trans-2-Enoyl-OPC6-CoA. OPC6-CoA + FAD <=> trans-2-Enoyl-OPC6-CoA + FADH2 (R07892, EC 1.3.3.6). Catalysed by acyl-CoA oxidase: GLAREA_00676.
* 3-Oxo-OPC6-CoA => OPC4-CoA. OPC4-CoA + Acetyl-CoA <=> CoA + 3-Oxo-OPC6-CoA (R07895, EC 2.3.1.16). Catalysed by acetyl-CoA acyltransferase 1: GLAREA_00956, GLAREA_01748, GLAREA_07653, GLAREA_09454.
* OPC4-CoA => trans-2-Enoyl-OPC4-CoA. OPC4-CoA + FAD <=> trans-2-Enoyl-OPC4-CoA + FADH2 (R07896, EC 1.3.3.6). Catalysed by acyl-CoA oxidase: GLAREA_00676.
* 3-Oxo-OPC4-CoA => (+)-7-Isojasmonic acid CoA. (+)-7-Isojasmonic acid CoA + Acetyl-CoA <=> CoA + 3-Oxo-OPC4-CoA (R07899, EC 2.3.1.16). Catalysed by acetyl-CoA acyltransferase 1: GLAREA_00956, GLAREA_01748, GLAREA_07653, GLAREA_09454.
* Phosphatidylcholine => (9Z,12Z,15Z)-Octadecatrienoic acid. Phosphatidylcholine + H2O <=> 1-Acyl-sn-glycero-3-phosphocholine + (9Z,12Z,15Z)-Octadecatrienoic acid (R07859, EC 3.1.1.4). Catalysed by TAG lipase / steryl ester hydrolase / phospholipase A2 / LPA acyltransferase: GLAREA_11002; cytosolic phospholipase A2: GLAREA_06136.
